Organism: Flavobacterium cellulosilyticum. Proteins placed by automatic annotation (unreviewed entries).

Sub-pathway: (S)-3-hydroxy-3-methylglutaryl-CoA from (R)-mevalonate
Step 1 of 1: hydroxymethylglutaryl-CoA reductase (EC 1.1.1.88). Genes: E0F76_00465 (A0A4R5CHL2)
  (R)-mevalonate + 2 NAD(+) + CoA = (3S)-3-hydroxy-3-methylglutaryl-CoA + 2 NADH + 2 H(+) [RHEA:14833]

Pathway: (R)-mevalonate degradation (metabolic intermediate metabolism) in Flavobacterium cellulosilyticum.
